# Cell cycle organisation > mitosis and meiosis > meiotic recombination > meiotic initiation > transcription factor (MMD1/DUET)

Organism: Miscanthus sinensis
Source: MapMan bin assignment (PLAZA 5.0)

Genes assigned to this bin (1):
- Misin02G091600

Identifier: 13.3.5.1.3
Parent bin: Cell cycle organisation > mitosis and meiosis > meiotic recombination > meiotic initiation
